# Protein modification > phosphorylation > protein kinase (Haspin)

Organism: Erigeron canadensis
Source: MapMan bin assignment (PLAZA 5.0)

Genes assigned to this bin (1):
- ECA236G2609

Identifier: 18.4.11
Parent bin: Protein modification > phosphorylation
